Pathway: Longevity regulating pathway - multiple species - Bombus affinis (rusty patched bumble bee)
KEGG pathway baff04213
Organism: Bombus affinis (rusty patched bumble bee) (Eukaryotes > Animals > Insects > Hymenoptera)
The steps and any description are KEGG's general ones. This genome's genes are matched to them by orthology.
Class: Organismal Systems > Aging

Interactions and regulation (reference wiring, genes placed by orthology)
Key: -> activation, -| inhibition, => induced expression, =| repressed expression, --- binding, -+- dissociation, ..> indirect effect, -/- lost interaction, ... state change.
126923429 [INS] -> InR-2/126920652 [INSR]
InR-2/126920652 [INSR] -> chico
chico -> Pi3K92E/Pi3K21B
Pi3K92E/Pi3K21B -> Phosphatidylinositol-3,4,5-trisphosphate
Phosphatidylinositol-3,4,5-trisphosphate -> Akt
Akt -> Adcy2 group (Adcy2, Ac3, Adcy8, Ac13E, 126925730 [ADCY5])
Akt -| foxo (phosphorylation)
Akt -> Tor/raptor/PRAS40 (phosphorylation)
Akt -> AMPKalpha/alc (indirect effect)
Adcy2 group -> 3',5'-Cyclic AMP
3',5'-Cyclic AMP -> Pka-C1/126919153 [PKA]
Pka-C1/126919153 [PKA] -| foxo (phosphorylation)
foxo => Sod2; Cat; Atg5
AMPKalpha/alc -| Tor/raptor/PRAS40
Tor/raptor/PRAS40 -> 126916080 [RPS6KB]/126921367 [RPS6KB] (phosphorylation)
Ras85D -> Pi3K92E/Pi3K21B
Akt -> Tor/raptor (phosphorylation)
foxo => Sod2/Sod1/126925199 [SOD1]; Hsc70-4 group (Hsc70-4, 126919967 [HSPA1_6_8], 126918265 [CRYAB], 126918399 [CRYAB], 126918402 [CRYAB], 126918404 [CRYAB], 126918406 [CRYAB], 126919281 [CRYAB])
Tor/raptor -> 126916080 [RPS6KB]/126921367 [RPS6KB] (phosphorylation)
Tor/raptor -| Thor
Thor => Sod2/Sod1/126925199 [SOD1]; Hsc70-4 group
Sirt1 -> foxo
AMPKalpha/alc -| Tor/raptor
HDAC1 -| Sirt1 (indirect effect)
InR-2/126920652 [INSR] -> Pi3K92E
chico -> Pi3K92E
Pi3K92E -> Phosphatidylinositol-3,4,5-trisphosphate
126916080 [RPS6KB]/126921367 [RPS6KB] -| 126920673 [FOXA2]
126920673 [FOXA2] => Sod2; Cat

Genes
126923429: LIRP-like [K04526]
InR-2 (126918872): insulin-like peptide receptor isoform X1 [K04527; EC 2.7.10.1]
126920652: insulin receptor-like isoform X1 [K04527; EC 2.7.10.1]
chico (126922801): insulin receptor substrate 1-B isoform X1 [K16172]
Ras85D (126918679): ras-like protein 1 [K07827]
Pi3K92E (126917385): phosphatidylinositol 4,5-bisphosphate 3-kinase catalytic subunit delta isoform [K00922; EC 2.7.1.153]
Pi3K21B (126919609): uncharacterized protein LOC126919609 isoform X1 [K02649]
Akt (126917437): RAC serine/threonine-protein kinase [K04456; EC 2.7.11.1]
Adcy2 (126919930): adenylate cyclase type 2 isoform X1 [K08042; EC 4.6.1.1]
Ac3 (126917737): adenylate cyclase type 3 [K08043; EC 4.6.1.1]
126925730: adenylate cyclase type 6 isoform X1 [K08045; EC 4.6.1.1]
Adcy8 (126926809): adenylyl cyclase 78C-like isoform X1 [K08048; EC 4.6.1.1]
Ac13E (126918007): adenylate cyclase type 9 isoform X1 [K08049; EC 4.6.1.1]
Pka-C1 (126918768): cAMP-dependent protein kinase catalytic subunit 1 [K04345; EC 2.7.11.11]
126919153: cAMP-dependent protein kinase catalytic subunit 1-like [K04345; EC 2.7.11.11]
foxo (126917799): forkhead box protein O [K09408]
Sod2 (126917583): superoxide dismutase [Mn], mitochondrial [K04564; EC 1.15.1.1]
Cat (126915341): catalase isoform X1 [K03781; EC 1.11.1.6]
Atg5 (126916790): autophagy protein 5 [K08339]
AMPKalpha (126923421): 5'-AMP-activated protein kinase catalytic subunit alpha-2 [K07198; EC 2.7.11.31]
alc (126914418): 5'-AMP-activated protein kinase subunit beta-1 [K07199]
Tor (126918033): serine/threonine-protein kinase mTOR [K07203; EC 2.7.11.1]
raptor (126917793): regulatory-associated protein of mTOR isoform X1 [K07204]
PRAS40 (126915119): uncharacterized protein LOC126915119 [K16184]
126916080: ribosomal protein S6 kinase beta-1-like [K04688; EC 2.7.11.1]
126921367: ribosomal protein S6 kinase beta-1-like [K04688; EC 2.7.11.1]
Sirt1 (126914007): NAD-dependent protein deacetylase sirtuin-1 isoform X1 [K11411; EC 2.3.1.286]
Sod1 (126924979): superoxide dismutase [Cu-Zn] [K04565; EC 1.15.1.1]
126925199: uncharacterized protein LOC126925199 [K04565; EC 1.15.1.1]
Thor (126925591): eukaryotic translation initiation factor 4E-binding protein [K18644]
126919967: heat shock 70 kDa protein cognate 4-like isoform X1 [K03283]
Hsc70-4 (126920239): heat shock 70 kDa protein cognate 4 [K03283]
126918265: protein lethal(2)essential for life-like [K09542]
126918399: protein lethal(2)essential for life-like [K09542]
126918402: protein lethal(2)essential for life-like [K09542]
126918404: protein lethal(2)essential for life-like [K09542]
126918406: protein lethal(2)essential for life-like [K09542]
126919281: protein lethal(2)essential for life-like [K09542]
HDAC1 (126919944): histone deacetylase HDAC1 [K06067; EC 3.5.1.98]
126920673: silk gland factor 1 [K08035]
126918833: caseinolytic peptidase B protein homolog [K03695]
